Organism: Beta vulgaris subsp. vulgaris
Source: MapMan bin assignment (MapMan store resource 534)

Genes assigned to this bin (1):
- bv9_224310_akrz

MapMan bin: Protein biosynthesis > aminoacyl-tRNA synthetase activities > phenylalanine-tRNA ligase
Identifier: 17.2.15
Parent bin: Protein biosynthesis > aminoacyl-tRNA synthetase activities
